One subsystem of AGORA2 Weissella cibaria KACC 11862, a genome-scale metabolic model of Weissella cibaria KACC 11862, version 2.01: 11 reactions and 17 genes.

1. L-arabinitol:NADP oxidoreductase, EC 1.1.1.21
   L-arabinitol + NADP+ <-> L-arabinose + H+ + NADPH  (cytosol)
   Genes: g.28337.CDS.641 or g.28337.CDS.151 or g.28337.CDS.1265 or g.28337.CDS.1581 or g.28337.CDS.1612

2. L-arabinose isomerase, EC 5.3.1.4
   L-arabinose <-> L-Ribulose  (cytosol)
   Genes: g.28337.CDS.1747 or g.28337.CDS.581

3. glucuronate isomerase (D-glucuronate), EC 5.3.1.12
   D-glucuronate <-> D-Fructuronate  (cytosol)
   Genes: g.28337.CDS.836

4. Mannonate oxidoreductase, EC 1.1.1.57
   D-Mannonate + NAD+ <-> D-Fructuronate + H+ + NADH  (cytosol)
   Genes: g.28337.CDS.618

5. glucuronate isomerase (D-galacturonate), EC 5.3.1.12
   D-Galacturonate <-> D-Tagaturonate  (cytosol)
   Genes: g.28337.CDS.836

6. D-mannonate hydrolyase, EC 4.2.1.8
   D-Mannonate -> 2-Dehydro-3-deoxy-D-gluconate + H2O  (cytosol)
   Genes: g.28337.CDS.504

7. 2-dehydro-3-deoxygluconokinase, EC 2.7.1.178, 2.7.1.45
   2-Dehydro-3-deoxy-D-gluconate + ATP -> 2-Dehydro-3-deoxy-D-gluconate 6-phosphate + ADP + H+  (cytosol)
   Genes: 911104.3.peg.498 or 911104.3.peg.530

8. L-ribulose-5-phosphate 3-epimerase, EC 5.1.3.22, 5.-.-.-
   L-Ribulose 5-phosphate <-> L-Xylulose 5-phosphate  (cytosol)
   Genes: 911104.3.1133_38.peg

9. L-ribulose-phosphate 4-epimerase, EC 5.1.3.4
   L-Ribulose 5-phosphate <-> D-xylulose 5-phosphate(2-)  (cytosol)
   Genes: g.28337.CDS.1453

10. Rhamnulose-1-phosphate aldolase (xylulose-1-phosphate), EC 4.1.2.19
   L-Xylulose 1-phosphate -> Dihydroxyacetone phosphate + glycolaldehyde  (cytosol)
   Genes: g.28337.CDS.1816

11. xylose isomerase, EC 5.3.1.5
   aldehydo-D-xylose <-> D-xylulose  (cytosol)
   Genes: g.28337.CDS.1278 or g.28337.CDS.156

Genes: g.28337.CDS.641, g.28337.CDS.151, g.28337.CDS.1265, g.28337.CDS.1581, g.28337.CDS.1612, g.28337.CDS.1747, g.28337.CDS.581, 911104.3.peg.498, 911104.3.peg.530, g.28337.CDS.836, g.28337.CDS.618, g.28337.CDS.504, 911104.3.1133_38.peg, g.28337.CDS.1453, g.28337.CDS.1816, g.28337.CDS.1278, g.28337.CDS.156

Subsystem: Pentose and glucuronate interconversions